S-methyl-L-methionine cycle

Organism: Eucalyptus grandis
Source: EgrandisCyc enzyme list, placed on PMN pathways by enzyme name (computationally predicted pathway/genome database)

Identifier: PWY-5441
Synonyms: SMM cycle
Pathway class: L-methionine Salvage
Evidence in the reference record: experimental
References: PMID 12692340, 10747987

Summary (from the reference record of this pathway):
S-methylmethionine (SMM) is synthesized from methionine by methionine S-methyltransferase (MMT), a unique enzyme to plants. SMM has been hypothesized to be an essential methyl donor or transport form of sulfur. These remain to be tested. The SMM cycle has been hypothesized to rectify overshoots in the conversion of free methionine required for protein biosynthesis to adenosylmethionine in the SAM cycle (S-adenosyl-L-methionine cycle II) by providing a way to convert the methionine moiety locked up in adenosylmethionine back to free methionine. Alternatively, the SMM cycle has been hypothesized to regulate the cellular adenosylmethionine level hence the methylation ratio. Characterization of an Arabidopsis MMT knock-out mutant, which has a significant higher level of adenosylmethionine content and unaltered free methionine pool, indicates the SMM cycle contributes to regulation of cellular methylation ratio rather than preventing depletion of free methionine. SMM cycle operates through out the plant, and consumes one-half of the adenosylmethionine produced in the Arabidopsis leaves.

Reaction steps:
1. S-adenosyl-L-methionine + L-methionine => S-adenosyl-L-homocysteine + S-methyl-L-methionine (EC 2.1.1.12; METHIONINE-S-METHYLTRANSFERASE-RXN)
   enzyme: methionine S-methyltransferase, encoded by Eucgr.G00059, Eucgr.G00060
   follows step 2
2. L-homocysteine + S-methyl-L-methionine => 2 L-methionine + H+ (EC 2.1.1.10; MMUM-RXN)
   enzyme: homocysteine S-methyltransferase, encoded by Eucgr.G02323, Eucgr.H03427

Genes (4): Eucgr.G00059, Eucgr.G00060, Eucgr.G02323, Eucgr.H03427
